9691 (GEMsforTrophicLevels): Bile acid biosynthesis (part 2 of 2)
Organism: Panthera pardus
231 reactions and 81 genes.

- 3alpha,7alpha-dihydroxy-5beta-cholest-24-enoyl-CoA + FADH2 + 0.5 O2 => (24R,25R)3alpha,7alpha,24-trihydroxy-5beta-cholestanoyl-CoA + FAD in the peroxisome. Acyl-Coenzyme A Oxidase 2, Branched Chain (EC 1.3.3.6), encoded by ACOX2. PMID 11181649.
- 7 3alpha,7alpha-dihydroxy-5beta-cholest-24-enoyl-CoA + 3 CO2 + 8 CoA + 2 H2O => 8 propanoyl-CoA + 7 Chenodeoxyglycocholoyl Coenzyme A in the peroxisome. Peroxisomal Thiolase 2 (EC 2.7.7.4), encoded by SCP2. PMID 1703300.
- glycine + Chenodeoxyglycocholoyl Coenzyme A => CoA + glycochenodeoxycholate in the peroxisome. Bile Acid Coenzyme A: Amino Acid N-Acyltransferase (EC 2.3.1.65), encoded by LOC109270058.
- 25(R)DHCA-CoA + 0.5 O2 => 3alpha,7alpha-dihydroxy-5beta-cholest-24-enoyl-CoA + H2O in the peroxisome. Alpha-Methylacyl Coenzyme A Racemase (Reductase) (EC 5.1.99.4), encoded by AMACR.
- 25(R)DHCA-CoA + CoA + O2 => chenodeoxycholoyl-CoA + H2O + propanoyl-CoA in the peroxisome. Propionyl Coenzyme A C2-Trimethyltridecanoyltransferase (EC 2.3.1.154), encoded by SCP2. PMID 10706581.
- AMP + chenodeoxycholoyl-CoA + PPi <=> ATP + chenodiol + CoA in the endoplasmic reticulum. HMR_1727 (EC 6.2.1.7), encoded by SLC27A2 or SLC27A5. PMID 10749848, 10884298, 15026425, 438652, 6173037.
- H2O + sulfochenodeoxycholate => chenodiol + H+ + sulfate in the cytosol. HMR_1730 (EC 3.1.6.2), encoded by STS. PMID 1606923, 10049998.
- AMP + chenodeoxycholoyl-CoA + PPi <=> ATP + chenodiol + CoA in the cytosol. HMR_1726 (EC 6.2.1.7), encoded by SLC27A2 or SLC27A5. PMID 10749848, 10884298, 15026425, 438652, 6173037.
- cholesterol + H+ + NADPH + O2 => 24-hydroxycholesterol + H2O + NADP+ in the cytosol. Cholesterol 24-Hydroxylase (EC 1.14.13.98), encoded by CYP46A1. PMID 14640697, 10377398.
- 24-hydroxycholesterol + H+ + NADPH + O2 => cholest-5-ene-3beta,7alpha,24(S)-triol + H2O + NADP+ in the cytosol. 24-Hydroxycholesterol 7Alpha-Hydroxylase (EC 1.14.13.99), encoded by CYP39A1. PMID 10748047.
- cholest-5-ene-3beta,7alpha,24(S)-triol + NAD+ => 4-cholesten-7alpha,24(S)-diol-3-one + H+ + NADH in the cytosol. Cholest-5-Ene-3Beta, 7Alpha-Diol 3Beta-Dehydrogenase (EC 1.1.1.181), encoded by HSD3B7. PMID 12679481, 11067870.
- 4-cholesten-7alpha,24(S)-diol-3-one + H+ + NADPH + O2 => 4-cholesten-7alpha,12alpha,24(S)-triol-3-one + H2O + NADP+ in the cytosol. 7Alpha-Hydroxycholest-4-En-3-One 12Alpha-Hydroxylase (EC 1.14.13.95), encoded by CYP8B1 or ENSPPRG00000010983. PMID 10051404.
- 4-cholesten-7alpha,12alpha,24(S)-triol-3-one + H+ + NADPH => 5beta-cholestan-7alpha,12alpha,24(S)-triol-3-one + NADP+ in the cytosol. Delta4-3-Oxosteroid 5Beta-Reductase (EC 1.3.1.3), encoded by AKR1D1. PMID 7508385.
- 4-cholesten-7alpha,24(S)-diol-3-one + H+ + NADPH => 5beta-cholestan-7alpha,24(S)-diol-3-one + NADP+ in the cytosol. Delta4-3-Oxosteroid 5Beta-Reductase (EC 1.3.1.3), encoded by AKR1D1. PMID 7508385.
- 5beta-cholestan-3alpha,7alpha,12alpha,24(S)-tetrol + H+ + NADPH + O2 => 5beta-cholestan-3alpha,7alpha,12alpha,24(S),27-pentol + H2O + NADP+ in the mitochondria. Cholestanetriol 26-Monooxygenase (EC 1.14.13.15), encoded by CYP27A1. PMID 1708392, 2019602, 9660774.
- 5beta-cholestan-3alpha,7alpha,12alpha,24(S),27-pentol + H+ + NADPH + O2 => 3alpha,7alpha,12alpha,24(S)-tetrahydroxy-5beta-cholestan-27-al + 2 H2O + NADP+ in the mitochondria. Cholestanetriol 26-Monooxygenase (EC 1.14.13.15), encoded by CYP27A1. PMID 1708392, 9660774.
- 3alpha,7alpha,12alpha,24(S)-tetrahydroxy-5beta-cholestan-27-al + NADPH + O2 => H2O + NADP+ + tetraHCA in the mitochondria. Cholestanetriol 26-Monooxygenase (EC 1.14.13.15), encoded by CYP27A1. PMID 1708392, 9660774.
- 5beta-cholestan-3alpha,7alpha,24(S)-triol + H+ + NADPH + O2 => 5beta-cholestan-3alpha,7alpha,24(S),27-tetrol + H2O + NADP+ in the mitochondria. Cholestanetriol 26-Monooxygenase (EC 1.14.13.15), encoded by CYP27A1. PMID 1708392, 2019602, 9660774.
- 5beta-cholestan-3alpha,7alpha,24(S),27-tetrol + H+ + NADPH + O2 => 3alpha,7alpha,24(S)-trihydroxy-5beta-cholestan-27-al + 2 H2O + NADP+ in the mitochondria. Cholestanetriol 26-Monooxygenase (EC 1.14.13.15), encoded by CYP27A1. PMID 1708392, 9660774.
- 3alpha,7alpha,24(S)-trihydroxy-5beta-cholestan-27-al + NADPH + O2 => 3,7,24THCA + H2O + NADP+ in the mitochondria. Cholestanetriol 26-Monooxygenase (EC 1.14.13.15), encoded by CYP27A1. PMID 1708392, 9660774.
- ATP + CoA + tetraHCA => 25(R)TetraHCA-CoA + AMP + PPi in the cytosol. Cholate Coenzyme A Ligase (EC 6.2.1.7), encoded by SLC27A2 or SLC27A5. PMID 10479480, 10749848, 11980911.
- 3,7,24THCA + ATP + CoA => 3,7,24THCA-CoA + AMP + PPi in the cytosol. Cholate Coenzyme A Ligase (EC 6.2.1.7), encoded by SLC27A2 or SLC27A5. PMID 10479480, 10749848, 11980911.
- 25(R)TetraHCA-CoA => (24R,25R)3alpha,7alpha,12alpha,24-tetrahydroxy-5beta-cholestanoyl-CoA in the peroxisome. Alpha-Methylacyl Coenzyme A Racemase (EC 5.1.99.4), encoded by AMACR. PMID 7649182, 11060344, 10655068.
- 3,7,24THCA-CoA => (24R,25R)3alpha,7alpha,24-trihydroxy-5beta-cholestanoyl-CoA in the peroxisome. Alpha-Methylacyl Coenzyme A Racemase (EC 5.1.99.4), encoded by AMACR. PMID 7649182, 11060344, 10655068.
- cholesterol + H+ + NADPH + O2 => 27-hydroxycholesterol + H2O + NADP+ in the mitochondria. Cholestanetriol 26-Monooxygenase (EC 1.14.13.15), encoded by CYP27A1. PMID 1708392.
- 27-hydroxycholesterol + H+ + NADPH + O2 => cholest-5-ene-3beta,7alpha,27-triol + H2O + NADP+ in the cytosol. 25/26-Hydroxycholesterol 7Alpha-Hydroxylase (EC 1.14.13.100), encoded by CYP7B1. PMID 10588945.
- cholest-5-ene-3beta,7alpha,27-triol + NAD+ => 4-cholesten-7alpha,27-diol-3-one + H+ + NADH in the cytosol. Cholest-5-Ene-3Beta, 7Alpha-Diol 3Beta-Dehydrogenase (EC 1.1.1.181), encoded by HSD3B7. PMID 12679481, 11067870.
- 4-cholesten-7alpha,27-diol-3-one + H+ + NADPH + O2 => 4-cholesten-7alpha,12alpha,27-triol-3-one + H2O + NADP+ in the cytosol. 7Alpha-Hydroxycholest-4-En-3-One 12Alpha-Hydroxylase (EC 1.14.13.95), encoded by CYP8B1 or ENSPPRG00000010983. PMID 10051404.
- 4-cholesten-7alpha,12alpha,27-triol-3-one + H+ + NADPH => 5beta-cholestan-7alpha,12alpha,27-triol-3-one + NADP+ in the cytosol. Delta4-3-Oxosteroid 5Beta-Reductase (EC 1.3.1.3), encoded by AKR1D1. PMID 7508385.
- 4-cholesten-7alpha,27-diol-3-one + H+ + NADPH => 5beta-cholestan-7alpha,27-diol-3-one + NADP+ in the cytosol. Delta4-3-Oxosteroid 5Beta-Reductase (EC 1.3.1.3), encoded by AKR1D1. PMID 7508385.
- cholest-5-ene-3beta,7alpha,27-triol + H+ + 2 NADPH + 2 O2 => 3 H2O + 2 NADP+ + 3beta,7alpha-dihydroxy-5-cholestenoate in the cytosol. RE2632 (EC 2.1.1.13), no gene assigned. PMID 9660774.
- NADP+ + 3beta,7alpha-dihydroxy-5-cholestenoate <=> H+ + NADPH + 7alpha-hydroxy-3-oxo-4-cholestenoic acid in the cytosol. RE1829, no gene assigned. PMID 9660774.
- 25-hydroxycholesterol + H+ + NADPH + O2 => cholest-5-ene-3beta,7alpha,25-triol + H2O + NADP+ in the endoplasmic reticulum. HMR_1777 (EC 1.14.13.100), encoded by CYP7B1. PMID 10588945.
- 7alpha,25-dihydroxy-4-cholesten-3-one + H+ + NADH <=> cholest-5-ene-3beta,7alpha,25-triol + NAD+ in the endoplasmic reticulum. HMR_1778, encoded by HSD3B7.
- 26-hydroxycholesterol + NAD+ => 7alpha-hydroxycholest-4-en-3-one + H+ + NADH in the endoplasmic reticulum. HMR_1787, no gene assigned.
- 26-hydroxycholesterol + NADP+ <=> 3beta-hydroxy-5-cholestenal + H+ + NADPH in the mitochondria. HMR_1790 (EC 1.14.13.15), encoded by CYP27A1. PMID 9660774.
- 3beta-hydroxy-5-cholestenal + H2O + NADP+ <=> 3beta-hydroxy-5-cholestene-27-oate + 2 H+ + NADPH in the mitochondria. HMR_1792 (EC 1.14.13.15), encoded by CYP27A1. PMID 9660774.
- 3beta-hydroxy-5-cholestene-27-oate + H+ + NADPH + O2 => 3beta,7alpha-dihydroxy-5-cholestenoate + H2O + NADP+ in the mitochondria. HMR_1794 (EC 1.14.13.15), encoded by CYP27A1. PMID 9660774.
- 3beta,7alpha-dihydroxy-5-cholestenoate + NADP+ => 7alpha-hydroxy-3-oxo-4-cholestenoic acid + H+ + NADPH in the mitochondria. HMR_1796 (EC 1.14.13.15), encoded by CYP27A1. PMID 9660774.
- 26-hydroxycholesterol + H+ + NADPH + O2 => cholest-5-ene-3beta,7alpha,27-triol + H2O + NADP+ in the cytosol. HMR_1797 (EC 1.14.13.-), encoded by CYP2E1 or CYP27A1. PMID 11181760, 11067870, 11454857.
- 26-hydroxycholesterol + H+ + NADPH + O2 => cholest-5-ene-3beta,7alpha,27-triol + H2O + NADP+ in the mitochondria. HMR_1798 (EC 1.14.13.-), encoded by CYP2E1 or CYP27A1. PMID 11181760, 11067870, 11454857.
- cholest-5-ene-3beta,7alpha,27-triol + H+ + 2 NADPH + 2 O2 => 3beta,7alpha-dihydroxy-5-cholestenoate + 3 H2O + 2 NADP+ in the mitochondria. HMR_1800 (EC 1.14.13.15), encoded by CYP27A1. PMID 9660774.
- 5beta-cholestan-3alpha,7alpha,12alpha-triol + H+ + NADPH + O2 => 5beta-cholestane-3alpha,7alpha,12alpha,25-tetrol + H2O + NADP+ in the endoplasmic reticulum. HMR_1810 (EC 1.14.13.67), encoded by ENSPPRG00000010396 or CYP3A132 or CYP3A131. PMID 11454857, 9931427, 10706592.
- 5beta-cholestane-3alpha,7alpha,12alpha,25-tetrol + H+ + NADPH + O2 => 5beta-cholestane-3alpha,7alpha,12alpha,24s,25-pentol + H2O + NADP+ in the endoplasmic reticulum. HMR_1811 (EC 1.14.13.15), encoded by CYP27A1. PMID 11454857.
- 3alpha,7alpha,12alpha,25-tetrahydroxy-5beta-cholestane-24-one + H+ + NADPH <=> 5beta-cholestane-3alpha,7alpha,12alpha,24s,25-pentol + NADP+ in the endoplasmic reticulum. HMR_1813 (EC 1.1.1.-), encoded by HSD17B11 or HTATIP2 or DHRS2 or SDR16C5 or SDR42E2 or MDH1B or RDH12 or HSD11B2 or HSD17B8 or RDH13 or HSD3B7 or SDR42E1 or HSD17B14 or SDR9C7 or BDH2 or CBR4 or CTBP1 or WWOX or ADH5 or RDH14 or HSD11B1L or RDH10. PMID 9931427, 10706592.
- 5beta-cholestane-3alpha,7alpha,12alpha,25-tetrol + H+ + NADPH + O2 => 5beta-cholestane-3alpha,7alpha,12alpha,23,25-pentol + H2O + NADP+ in the endoplasmic reticulum. HMR_1815 (EC 1.14.13.67), encoded by ENSPPRG00000010396 or CYP3A132 or CYP3A131. PMID 10706592, 11454857, 9931427.
- 5beta-cholestane-3alpha,7alpha,12alpha,25-tetrol + H+ + NADPH + O2 => 5beta-cholestane-3alpha,7alpha,12alpha,24r,25-pentol + H2O + NADP+ in the endoplasmic reticulum. HMR_1817 (EC 1.14.13.67), encoded by ENSPPRG00000010396 or CYP3A132 or CYP3A131. PMID 11454857, 9931427, 10706592.
- 5beta-cholestane-3alpha,7alpha,12alpha,25-tetrol + H+ + NADPH + O2 => 5beta-cholestane-3alpha,7alpha,12alpha,25,27-pentol + H2O + NADP+ in the endoplasmic reticulum. HMR_1819 (EC 1.14.13.67), encoded by ENSPPRG00000010396 or CYP3A132 or CYP3A131. PMID 11454857, 9931427, 10706592.
- cholate + H2O + NADP+ => 3alpha,12alpha-dihydroxy-5beta-cholanate + H+ + NADPH + O2 in the endoplasmic reticulum. HMR_1831 (EC 1.14.13.17), encoded by CYP7A1. PMID 12393855, 11344576.
- 3alpha,12alpha-dihydroxy-5beta-cholanate + ATP + CoA <=> AMP + deoxycholoyl-CoA + PPi in the endoplasmic reticulum. HMR_1833 (EC 6.2.1.7), encoded by SLC27A2 or SLC27A5. PMID 6639941.
- 3alpha,12alpha-dihydroxy-5beta-cholanate + UDP-glucuronate => UDP + Deoxycholic acid-24glucuronide, CDA-24G in the endoplasmic reticulum. UDP-Glucuronosyltransferase (UGT) ER (deoxycholic acid) (EC 2.4.1.17), encoded by LOC109278177. PMID 23756265, 21995321.
- 3alpha,12alpha-dihydroxy-5beta-cholanate + UDP-glucuronate => UDP + Deoxycholic acid-3glucuronide, CDA-3G in the endoplasmic reticulum. UDP-Glucuronosyltransferase (UGT) ER (deoxycholic acid) (EC 2.4.1.17), encoded by LOC109278177. PMID 23756265, 21995321.
- CoA + H+ + taurodeoxycholate <=> deoxycholoyl-CoA + taurine in the peroxisome. HMR_1837 (EC 2.3.1.65), encoded by LOC109270058. PMID 11980911, 10884298.
- AMP + H+ + PPi + taurolithocholate <=> ATP + lithocholate + taurine in the peroxisome. HMR_1842 (EC 6.2.1.-, 2.3.1.65), encoded by LOC109270058. PMID 11980911.
- AMP + glycolithocholate + H+ + PPi <=> ATP + glycine + lithocholate in the peroxisome. HMR_1845 (EC 6.2.1.-, 2.3.1.65), encoded by LOC109270058. PMID 11980911.
- H+ + lithocholate + NADPH + O2 => 3alpha,12alpha-dihydroxy-5beta-cholanate + H2O + NADP+ in the endoplasmic reticulum. HMR_1840 (EC 1.14.13.95), encoded by CYP8B1 or ENSPPRG00000010983. PMID 11980911.
- cysteine + O2 => 3-sulfinoalanine + 2 H+ in the cytosol. HMR_3908 (EC 1.13.11.20), encoded by CDO1. PMID 7524679.
- 3-sulfinoalanine + 2 H+ => CO2 + hypotaurine in the cytosol. HMR_3910 (EC 4.1.1.15, 4.1.1.29), encoded by GAD1 or CSAD or GAD2. PMID 1516767, 6128735, 6956856.
- 2 3-sulfinoalanine + 2 H+ + O2 => 2 L-cysteate in the cytosol. HMR_8063, no gene assigned.
- H+ + L-cysteate => CO2 + taurine in the cytosol. HMR_8065 (EC 4.1.1.15, 4.1.1.29), encoded by GAD1 or CSAD or GAD2.
- cysteamine + O2 => H+ + hypotaurine in the cytosol. HMR_4679 (EC 1.13.11.19), encoded by ADO. PMID 17153586, 17581819, 3657558.
- 2 3-sulfinoalanine + 2 H+ + O2 => 2 L-cysteate in the mitochondria. HMR_8064, no gene assigned.
- cholesterol + H+ + NADPH + O2 => H2O + NADP+ + 24-hydroxycholesterol in the endoplasmic reticulum. Cytochrome P450, Family 46, Subfamily A, Polypeptide 1 (EC 1.14.13.98), encoded by CYP46A1.
- H+ + NADPH + O2 + 24-hydroxycholesterol => H2O + NADP+ + cholest-5-ene-3beta,7alpha,24(S)-triol in the endoplasmic reticulum. Oxysterol 7-Alpha-Hydroxylase (EC 1.14.13.15), encoded by CYP39A1.
- 26-hydroxycholesterol + H+ + NADPH + O2 => H2O + NADP+ + cholest-5-ene-3beta,7alpha,27-triol in the endoplasmic reticulum. Oxysterol 7Alpha-Hydroxylase (EC 1.14.13.17), encoded by CYP7B1.
- NAD+ + 7alpha-hydroxycholesterol <=> 7alpha-hydroxycholest-4-en-3-one + H+ + NADH in the cytosol. Steroid Delta-Isomerase (EC 5.3.3.1), no gene assigned. PMID 10599696, 11067870, 11454857, 1401999.
- 7alpha-hydroxycholest-4-en-3-one + H+ + NADPH => 7alpha-hydroxy-5beta-cholestan-3-one + NADP+ in the cytosol. HMR_1673 (EC 1.3.1.3, 1.3.99.6), encoded by AKR1D1. PMID 7508385.
- 5beta-cholestan-3alpha,7alpha,12alpha-triol + H+ + NADPH + O2 => H2O + NADP+ + 5beta-cholestane-3alpha,7alpha,12alpha,25-tetrol in the cytosol. Quinine 3-Monooxygenase (EC 1.14.13.67), no gene assigned. PMID 10706592, 11454857, 9931427.
- H+ + NADPH + O2 + 5beta-cholestane-3alpha,7alpha,12alpha,25-tetrol => H2O + NADP+ + 5beta-cholestane-3alpha,7alpha,12alpha,23,25-pentol in the cytosol. Quinine 3-Monooxygenase (EC 1.14.13.67), no gene assigned. PMID 10706592, 11454857, 9931427.
- H+ + NADPH + O2 + 5beta-cholestane-3alpha,7alpha,12alpha,25-tetrol => H2O + NADP+ + 5beta-cholestane-3alpha,7alpha,12alpha,24r,25-pentol in the cytosol. Quinine 3-Monooxygenase (EC 1.14.13.67), no gene assigned. PMID 10706592, 11454857, 9931427.
- H+ + NADPH + O2 + 5beta-cholestane-3alpha,7alpha,12alpha,25-tetrol => H2O + NADP+ + 5beta-cholestane-3alpha,7alpha,12alpha,25,27-pentol in the cytosol. Quinine 3-Monooxygenase (EC 1.14.13.67), no gene assigned. PMID 10706592, 11454857, 9931427.
- 5beta-cholestane-3alpha,7alpha-diol + 2 NADP+ <=> 2 H+ + 2 NADPH + 7alpha-hydroxycholest-4-en-3-one in the mitochondria. 3Alpha-Hydroxysteroid 3-Dehydrogenase (Si-Specific) (EC 1.1.1.50), no gene assigned. PMID 11454857.
- 26-hydroxycholesterol + NAD+ <=> H+ + NADH + 7alpha-hydroxycholest-4-en-3-one in the mitochondria. RE2814 (EC 3.5.1.14), no gene assigned.
- 5beta-cholestane-3alpha,7alpha-diol + H+ + NADPH + O2 => H2O + NADP+ + 5beta-cholestane-3alpha,7alpha,27-triol in the cytosol. RE1826 (EC 1.1.1.1), no gene assigned. PMID 11454857.
- NAD+ + 5beta-cholestane-3alpha,7alpha,27-triol <=> 3alpha,7alpha-dihydroxy-5beta-cholestan-26-al + H+ + NADH in the cytosol. RE1804 (EC 1.5.3.11), no gene assigned. PMID 9660774.
- 3alpha,7alpha-dihydroxy-5beta-cholestan-26-al + H2O + NAD+ <=> 3alpha,7alpha-dihydroxy-5beta-cholestanate + 2 H+ + NADH in the cytosol. HMR_1692 (EC 1.2.1.3), encoded by ALDH3A2 or ALDH7A1 or ALDH2 or ALDH9A1 or ENSPPRG00000009622 or ALDH1B1. PMID 11182138, 8155713, 9538213.
- 3alpha,7alpha-dihydroxy-5beta-cholestanate + ATP + CoA => 25(R)DHCA-CoA + AMP + PPi in the cytosol. HMR_1697 (EC 6.2.1.28, 6.2.1.7), encoded by SLC27A2 or SLC27A5. PMID 10479480, 10749848, 11980911.
- 25(R)DHCA-CoA + CoA + O2 => chenodeoxycholoyl-CoA + H2O + propanoyl-CoA in the cytosol. Propionyl Coenzyme A C2-Trimethyltridecanoyltransferase (EC 2.3.1.154), no gene assigned. PMID 10706581.
- chenodeoxycholoyl-CoA + H2O => chenodiol + CoA + H+ in the cytosol. HMR_1718 (EC 3.1.2.2), encoded by LOC109270058 or ACOT7 or LOC109253800 or ACOT4 or ACOT6. PMID 11673457, 11454857, 10944470, 10817395.
- 3alpha,7alpha-dihydroxy-5beta-cholestan-26-al + H2O + NADP+ <=> 3alpha,7alpha-dihydroxy-5beta-cholestanate + 2 H+ + NADPH in the cytosol. RE1807 (EC 5.3.3.8), no gene assigned. PMID 9660774.
- 26-hydroxycholesterol + NADP+ <=> H+ + NADPH + 3beta-hydroxy-5-cholestenal in the cytosol. RE1827 (EC 5.3.3.1), no gene assigned. PMID 9660774.
- H2O + NADP+ + 3beta-hydroxy-5-cholestenal <=> 2 H+ + NADPH + 3beta-hydroxy-5-cholestene-27-oate in the cytosol. RE1830 (EC 1.14.13.67), no gene assigned. PMID 9660774.
- H+ + NADPH + O2 + 3beta-hydroxy-5-cholestene-27-oate => H2O + NADP+ + 3beta,7alpha-dihydroxy-5-cholestenoate in the cytosol. RE1828, no gene assigned. PMID 9660774.
- NADP+ + 5beta-cholestane-3alpha,7alpha,12alpha,24s,25-pentol <=> H+ + NADPH + 3alpha,7alpha,12alpha,25-tetrahydroxy-5beta-cholestane-24-one in the cytosol. RE2633 (EC 1.11.1.7), no gene assigned. PMID 10706592, 9931427.
- 3alpha,7alpha,12alpha-trihydroxy-5beta-cholestanate + 2 H+ + NADH <=> H2O + NAD+ + 3alpha,7alpha,12alpha-trihydroxy-5beta-cholestan-27-al in the endoplasmic reticulum. Aldehyde Dehydrogenase (NAD+) (EC 1.2.1.3), encoded by ALDH3A2 or ALDH3A1. PMID 1591235.
- H+ + NADPH + O2 + Chenodeoxycholate => 2 H2O + NADP+ + 7-Ketolithocholate in the cytosol. Formation of 7-Ketolithocholate, no gene assigned. PMID 11344576, 6631218.
- H+ + NADPH + 7-Ketolithocholate => NADP+ + ursodeoxycholate in the cytosol. Formation of Ursodeoxycholate, no gene assigned. PMID 11344576, 6631218.
- ATP + CoA + ursodeoxycholate => AMP + PPi + Ursodeoxycholyl Coenzyme A in the cytosol. Formation of Ursodeoxycholyl Coa, no gene assigned. PMID 11344576, 6631218.
- ATP + CoA + ursodeoxycholate => AMP + PPi + ursodeoxycholoyl-CoA in the cytosol. HMR_10128, no gene assigned.
- H2O + ursodeoxycholoyl-CoA => CoA + H+ + ursodeoxycholate in the cytosol. HMR_10129, no gene assigned.
- H+ + NADPH + O2 + Chenodeoxycholate => 2 H2O + NADP+ + 3-Dehydrochenodeoxychollyc acid; 7oxo-3alpha-hydroxy-5beta-cholan-24-oic acid in the cytosol. 3-dehydro-chenodehydroxycholic acid formation (EC 1.14.13.97), encoded by ENSPPRG00000010396 or CYP3A132 or CYP3A131. PMID 15708356, 17263554.
- cholate + UDP-glucuronate => UDP + Cholic acid-24glucuronide, CA-24G in the endoplasmic reticulum. UDP-Glucuronosyltransferase (UGT) (cholic acid) (EC 2.4.1.17), encoded by LOC109278177. PMID 10529008, 8244999, 21995321, 23756265.
- UDP-glucuronate + Chenodeoxycholate => UDP + Chenodeoxycholic acid-24glucuronide, CDCA-24G in the cytosol. UDP-Glucuronosyltransferase (UGT) cytosolic (chenodeoxycholic acid) (EC 2.4.1.17), encoded by LOC109278177. PMID 17058234, 23756265, 25210150.
- UDP-glucuronate + Chenodeoxycholate => UDP + Chenodeoxycholic acid-24glucuronide, CDCA-24G in the endoplasmic reticulum. UDP-Glucuronosyltransferase (UGT) (chenodeoxycholic acid) (EC 2.4.1.17), encoded by LOC109278177. PMID 17058234, 23756265, 25210150.
- UDP-glucuronate + Chenodeoxycholate => UDP + Chenodeoxycholic acid-3glucuronide, CDCA-3G in the cytosol. UDP-Glucuronosyltransferase (UGT) cytosolic (chenodeoxycholic acid) (EC 2.4.1.17), encoded by LOC109278177. PMID 17058234, 23756265, 25210150, 16749861, 10529008.
- UDP-glucuronate + Chenodeoxycholate => UDP + Chenodeoxycholic acid-3glucuronide, CDCA-3G in the endoplasmic reticulum. UDP-Glucuronosyltransferase (UGT) ER (chenodeoxycholic acid) (EC 2.4.1.17), encoded by LOC109278177. PMID 17058234, 23756265, 25210150, 16749861, 10529008.
- H+ + NADPH + O2 + Chenodeoxycholate => H2O + NADP+ + Hyocholic acid; gamma-Muricholate in the cytosol. Chenodeoxycholic acid 6alpha-hydroxylase (EC 1.14.13.97), encoded by ENSPPRG00000010396 or CYP3A132 or CYP3A131. PMID 10216279, 17263554.
- UDP-glucuronate + Hyocholic acid; gamma-Muricholate => UDP + Hyocholic acid-24glucuronide, HCA-24G in the cytosol. UDP-Glucuronosyltransferase (UGT) cytosolic (hyocholic acid) (EC 2.4.1.17), encoded by LOC109278177. PMID 10529008, 8244999, 21995321, 23756265.
- UDP-glucuronate + Hyocholic acid; gamma-Muricholate => UDP + Hyocholic acid-24glucuronide, HCA-24G in the endoplasmic reticulum. UDP-Glucuronosyltransferase (UGT) (hyocholic acid) (EC 2.4.1.17), encoded by LOC109278177. PMID 10529008, 8244999, 21995321, 23756265.
- UDP-glucuronate + hyodeoxycholate => H+ + UDP + Hyodeoxycholic acid-24glucuronide, HDCA-24G in the endoplasmic reticulum. UDP-Glucuronosyltransferase (UGT) (hyodeoxycholic acid) (EC 2.4.1.17), encoded by LOC109278177. PMID 10529008, 8244999, 21995321, 23756265.
- UDP-glucuronate + hyodeoxycholate => H+ + UDP + Hyodeoxycholic acid-6glucuronide, HDCA-6G in the endoplasmic reticulum. UDP-Glucuronosyltransferase (UGT) ER (hyodeoxycholic acid) (EC 2.4.1.17), encoded by LOC109278177. PMID 10529008, 8244999, 23756265.
- lithocholate + UDP-glucuronate => UDP + Lithocholic acid-24glucuronide, CDCA-24G in the endoplasmic reticulum. UDP-Glucuronosyltransferase (UGT) ER (lithocholic acid) (EC 2.4.1.17), encoded by LOC109278177. PMID 17058234, 23756265, 25210150.
- lithocholate + UDP-glucuronate => UDP + Lithocholic acid-3glucuronide, CDCA-3G in the endoplasmic reticulum. UDP-Glucuronosyltransferase (UGT) ER (lithocholic acid) (EC 2.4.1.17), encoded by LOC109278177. PMID 17058234, 23756265, 25210150, 16749861, 10529008, 21995321.
- ATP + CoA + alpha-muricholic acid => AMP + PPi + alpha-muricholoyl-CoA in the cytosol. HMR_10080, no gene assigned. PMID 17404808, 19498215.
- H2O + alpha-muricholoyl-CoA => CoA + H+ + alpha-muricholic acid in the cytosol. HMR_10092, no gene assigned. PMID 12810727, 6884990.
- ATP + CoA + beta-muricholic acid => AMP + PPi + beta-muricholoyl-CoA in the cytosol. HMR_10094 (EC 6.2.1.7), no gene assigned. PMID 12810727, 6884990.
- H2O + beta-muricholoyl-CoA => CoA + H+ + beta-muricholic acid in the cytosol. HMR_10095, no gene assigned. PMID 12810727, 6884990.
- ATP + CoA + omega-muricholic acid => AMP + PPi + omega-muricholoyl-CoA in the cytosol. HMR_10097 (EC 6.2.1.7), no gene assigned. PMID 12810727, 6884990.
- H2O + omega-muricholoyl-CoA => CoA + H+ + omega-muricholic acid in the cytosol. HMR_10098, no gene assigned. PMID 12810727, 6884990.
- ATP + CoA + hyocholic acid => AMP + PPi + hyocholoyl-CoA in the cytosol. HMR_10105 (EC 6.2.1.7), no gene assigned. PMID 12810727, 6884990.
- H2O + hyocholoyl-CoA => CoA + H+ + hyocholic acid in the cytosol. HMR_10106, no gene assigned. PMID 12810727, 6884990.
- ATP + CoA + dehydrocholic acid => AMP + PPi + dehydrocholoyl-CoA in the cytosol. HMR_10111 (EC 6.2.1.7), no gene assigned. PMID 12810727, 6884990.
- H2O + dehydrocholoyl-CoA => CoA + H+ + dehydrocholic acid in the cytosol. HMR_10112, no gene assigned. PMID 12810727, 6884990.